# Lipid metabolism > fatty acid biosynthesis > plastidial fatty acid synthase (ptFAS) system > elongation of exogenous fatty acid chains

Organism: Petunia axillaris
Source: MapMan bin assignment (PLAZA 5.0)

Lipid metabolism > fatty acid biosynthesis > plastidial fatty acid synthase (ptFAS) system > elongation of exogenous fatty acid chains > medium-chain acyl-ACP synthetase (1):
Peaxi162Scf00286g01036

Identifier: 5.1.4.6
Parent bin: Lipid metabolism > fatty acid biosynthesis > plastidial fatty acid synthase (ptFAS) system
Child terms with annotated genes: Lipid metabolism > fatty acid biosynthesis > plastidial fatty acid synthase (ptFAS) system > elongation of exogenous fatty acid chains > medium-chain acyl-ACP synthetase (1)
